Hippo signaling pathway - fly - Ceratina calcarata (carpenter bee)
KEGG pathway ccal04391
Organism: Ceratina calcarata (carpenter bee) (Eukaryotes > Animals > Insects > Hymenoptera)
Derived from the reference map by orthology, which does not show that the pathway is active here.
Class: Environmental Information Processing > Signal transduction

[Interactions and regulation (reference wiring, genes placed by orthology)]
* ds/108628404 [DCHS1_2] binds ft.
* ft indirectly inhibits dachs.
* 108629442 [CSNK1E] activates ft by phosphorylation.
* lft activates ft.
* l(2)gl inhibits aPKC.
* 108627696 [RERE] binds ft.
* app indirectly activates dachs.

[Genes]
* lft (108622700): protein limb expression 1 homolog [K16673]
* ds (108624358): protein dachsous [K16507]
* 108628404: protein dachsous-like [K16507]
* ft (108622415): cadherin-related tumor suppressor [K16669]
* 108629442: casein kinase I-like isoform X1 [K08960; EC 2.7.11.1]
* 108627696: arginine-glutamic acid dipeptide repeats protein-like isoform X1 [K05628]
* app (108622962): palmitoyltransferase app isoform X1 [K16675; EC 2.3.1.225]
* Zyx (108627700): thyroid receptor-interacting protein 6 isoform X1 [K16676]
* dachs (108627210): unconventional myosin-IXb isoform X1 [K16677]
* l(2)gl (108629506): lethal(2) giant larvae protein homolog 1 isoform X1 [K06094]
* aPKC (108630348): atypical protein kinase [K06069; EC 2.7.11.13]
